One subsystem of EMBL GEMs Proteiniphilum saccharofermentans, a genome-scale metabolic model of Proteiniphilum saccharofermentans: 8 reactions and 6 genes.
The model file names no subsystems; reactions are grouped by the subsystem or pathway that their identifiers have in BiGG, VMH, KEGG or MetaCyc, so a group may be only a fragment of its pathway.

- L-Alanine + H2O + NAD+ -> H+ + NADH + Ammonium + Pyruvate in the cytosol. L-alanine dehydrogenase (EC 1.4.1.1), encoded by WP_076930672.1.
- L-Aspartate 4-semialdehyde + H+ + NADPH + Putrescine -> H2O + NADP+ + Carboxyspermidine in the cytosol. Carboxyspermidine dehydrogenase (EC 1.5.1.43), encoded by WP_076930777.1.
- H+ + Carboxyspermidine -> CO2 + Spermidine in the cytosol. Carboxynorspermidine decarboxylase (EC 4.1.1.96), encoded by WP_076928863.1.
- LL-2,6-Diaminoheptanedioate + 2-Oxoglutarate -> L-Glutamate + H+ + H2O + 2,3,4,5-Tetrahydrodipicolinate in the cytosol. LL-diaminopimelate aminotransferase (EC 2.6.1.83), encoded by WP_076931918.1.
- N2-Acetyl-L-ornithine + L-Glutamate <-> N-Acetyl-L-glutamate + Ornithine in the cytosol. Ornithine transacetylase (EC 2.3.1.35), encoded by WP_076931722.1.
- ATP + CoA + 4-Hydroxyphenylacetate -> AMP + Diphosphate + 4 Hydroxyphenylacetyl CoA C29H42N7O18P3S in the cytosol. Phenylacetate-CoA ligase (hydroxyphenylacetate) (EC 6.2.1.-), encoded by WP_076929323.1.
- ATP + CoA + Indole 3 acetate -> AMP + Diphosphate + S-2-(indol-3-yl)acetyl-CoA in the cytosol. Phenylacetate-CoA ligase (indoleacetate), encoded by WP_076929323.1.
- L-Homoserine + O-Phospho-L-serine -> O-Phospho-L-homoserine + L-Serine in the cytosol. Phosphoserine:homoserine phosphotransferase, no gene assigned.

Subsystem: Amino Acid Metabolism